Purine nucleoside salvage in Oleiagrimonas citrea

Class: Purine metabolism. Proteins placed by automatic annotation (unreviewed entries).

Member: purine-nucleoside phosphorylase (EC 2.4.2.1). Genes: HF690_09465 (A0A846ZMH3)
  a purine D-ribonucleoside + phosphate = a purine nucleobase + alpha-D-ribose 1-phosphate [RHEA:19805]
